Inorganic Ion Transport and Metabolism in Corynebacterium caspium DSM 44850
Subsystem of EMBL GEMs Corynebacterium caspium DSM 44850, a genome-scale metabolic model of Corynebacterium caspium DSM 44850. It holds 20 reactions and 10 genes.
The model file names no subsystems; reactions are grouped by the subsystem or pathway that their identifiers have in BiGG, VMH, KEGG or MetaCyc, so a group may be only a fragment of its pathway.

- ATP [cytosol] + Cu2+ [cytosol] + H2O [cytosol] → ADP [cytosol] + H+ [cytosol] + Phosphate [cytosol] + Cu2+ [periplasm]. Copper (Cu+2) ABC transporter (periplasm) (EC 3.6.3.4), encoded by WP_018340241.1.
- ATP [cytosol] + H2O [cytosol] + Fe2+ [periplasm] → ADP [cytosol] + Fe2+ [cytosol] + H+ [cytosol] + Phosphate [cytosol]. Iron (II) transport via ABC system (periplasm), encoded by WP_018341269.1.
- ATP [cytosol] + H2O [cytosol] + Fe-enterobactin [periplasm] → ADP [cytosol] + Fe-enterobactin [cytosol] + H+ [cytosol] + Phosphate [cytosol]. Fe-enterobactin transport via ABC system (periplasm) (EC 3.6.3.34), no gene assigned.
- 2 Fe-enterobactin + Reduced FMN → 2 Enterochelin + 2 Fe2+ + FMN + 2 H+ in the cytosol. Fe-enterobactin reduction (Fe(III)-unloading), no gene assigned.
- Enterochelin [periplasm] + H+ [periplasm] → H+ [cytosol] + Enterochelin [extracellular space]. Enterochelin transport (secretion periplasm), no gene assigned.
- 4 Fe2+ + 4 H+ + O2 → 4 Fe3+ + 2 H2O in the periplasm. Ferroxidase (EC 1.16.3.1), encoded by WP_018341135.1.
- ATP [cytosol] + H2O [cytosol] + Fe3+ [periplasm] → ADP [cytosol] + Fe3+ [cytosol] + H+ [cytosol] + Phosphate [cytosol]. Iron (III) transport via ABC system (periplasm to cytoplasm) (EC 3.6.3.30), encoded by WP_018341089.1 and WP_018341090.1 and WP_018341091.1.
- ATP [cytosol] + H2O [cytosol] + Magnesium [periplasm] → ADP [cytosol] + H+ [cytosol] + Magnesium [cytosol] + Phosphate [cytosol]. Magnesium (Mg+2) ABC transporter (ubtake, periplasm) (EC 3.6.3.2), encoded by WP_018340663.1.
- Mn2+ [cytosol] + H+ [periplasm] → H+ [cytosol] + Mn2+ [periplasm]. Manganese (Mn+2) transport out via proton antiport (periplasm), encoded by WP_083900478.1.
- Ammonium [periplasm] ⇌ Ammonium [cytosol]. Ammonia reversible transport (periplasm), spontaneous (no gene).
- O2 [periplasm] ⇌ O2 [cytosol]. O2 transport via diffusion (periplasm), spontaneous (no gene).
- ATP [cytosol] + H2O [cytosol] + Salmochelin-S4-Fe-III [periplasm] → ADP [cytosol] + H+ [cytosol] + Phosphate [cytosol] + Salmochelin-S4-Fe-III [cytosol]. Salmochelin S4 Fe III transport via ABC system periplasm, no gene assigned.
- Reduced FMN + 2 Salmochelin-S4-Fe-III → 2 Fe2+ + FMN + 2 H+ + 2 Salmochelin-S4 in the cytosol. Salmochelin S4 Fe III reduction Fe III unloading, no gene assigned.
- H+ [periplasm] + Salmochelin-S4 [periplasm] → H+ [cytosol] + Salmochelin-S4 [extracellular space]. Salmochelin S4 transport secretion periplasm, no gene assigned.
- Co2+ [cytosol] + H+ [periplasm] → H+ [cytosol] + Co2+ [periplasm]. Cobalt (Co+2) transport out via proton antiport (periplasm), encoded by WP_083900478.1.
- Co2+ [periplasm] → Co2+ [cytosol]. Cobalt transport in via permease (no H+), no gene assigned.
- H+ [periplasm] + Potassium [periplasm] → H+ [cytosol] + Potassium [cytosol]. Potassium transport in via proton symport (periplasm), encoded by WP_018341087.1 or WP_083900455.1.
- Potassium [cytosol] + H+ [periplasm] → H+ [cytosol] + Potassium [periplasm]. Potassium transport out via proton antiport (periplasm), encoded by WP_083900455.1.
- Nickel [cytosol] + H+ [periplasm] → H+ [cytosol] + Nickel [periplasm]. Nickle (Ni+2) transport out via proton antiport (periplasm), encoded by WP_083900478.1.
- Nickel [periplasm] → Nickel [cytosol]. Nickel (+2) transport in via permease (no H+), no gene assigned.

Genes: WP_083900478.1, WP_018340241.1, WP_018341269.1, WP_018341089.1, WP_018341090.1, WP_018341091.1, WP_018341135.1, WP_018341087.1, WP_083900455.1, WP_018340663.1